Glycosaminoglycan biosynthesis - keratan sulfate - Enhydra lutris kenyoni (northern sea otter)
KEGG pathway elk00533
Organism: Enhydra lutris kenyoni (northern sea otter) (Eukaryotes > Animals > Mammals > Carnivora)
The steps and any description are KEGG's general ones. This genome's genes are matched to them by orthology.
Class: Metabolism > Glycan biosynthesis and metabolism

Genes
111159793: alpha-(1,6)-fucosyltransferase isoform X1 [K00717; EC 2.4.1.68]
111148065: N-acetyllactosaminide beta-1,3-N-acetylglucosaminyltransferase 2 [K00741; EC 2.4.1.149]
111146617: CMP-N-acetylneuraminate-beta-galactosamide- alpha-2,3-sialyltransferase 1 [K00780; EC 2.4.3.2, 2.4.3.4]
111142879: CMP-N-acetylneuraminate-beta-1,4-galactoside alpha-2,3-sialyltransferase isoform X1 [K00781; EC 2.4.3.6]
111149624: carbohydrate sulfotransferase 1 [K01022; EC 2.8.2.21]
111152925: CMP-N-acetylneuraminate-beta-galactosamide- alpha-2,3-sialyltransferase 2 [K03368; EC 2.4.3.2, 2.4.3.4]
111150194: carbohydrate 6-sulfotransferase 2 [K04745; EC 2.8.2.-]
111153039: carbohydrate 6-sulfotransferase 4 [K04746; EC 2.8.2.-]
111146253: beta-1,4-galactosyltransferase 1 [K07966; EC 2.4.1.22, 2.4.1.90, 2.4.1.38, 2.4.1.-]
111143515: beta-1,4-galactosyltransferase 2 isoform X1 [K07967; EC 2.4.1.22, 2.4.1.90, 2.4.1.38, 2.4.1.-]
111138937: beta-1,4-galactosyltransferase 3 isoform X1 [K07968; EC 2.4.1.90, 2.4.1.38, 2.4.1.-]
111150160: beta-1,4-galactosyltransferase 4 [K07969; EC 2.4.1.90, 2.4.1.275, 2.4.1.-]
111143786: beta-1,3-N-acetylglucosaminyltransferase 7 [K09664; EC 2.4.1.-]
111153037: carbohydrate 6-sulfotransferase 6 [K09671; EC 2.8.2.-]
